Amino acid catabolism

Organism: Chara braunii
Source: Plant Reactome R-CBA-5655124; GO: amino acid catabolic process (GO:0009063)

Inferred computationally, by protein orthology, from the curated rice pathway; names of forms and residue numbers follow that pathway's proteins.

Part of: Amino acid metabolism
Child pathways:
- Asparagine degradation I
- Glutamate degradation
- Lysine degradation I
- Lysine degradation II
- Phenylalanine degradation III
- tyrosine degradation I
- Proline degradation
- Valine degradation
- Cysteine degradation

Members (sub-pathways included) (24): CBR_g12535, CBR_g12541, CBR_g17038, CBR_g17075, CBR_g17082, CBR_g20310, CBR_g20356, CBR_g20450, CBR_g21855, CBR_g24424, CBR_g25815, CBR_g25818, CBR_g26355, CBR_g29370, CBR_g29588, CBR_g31884, CBR_g40253, CBR_g41741, CBR_g49684, CBR_g52354, CBR_g72657, CBR_g81019, CBR_g8131, CBR_g8495